Isomerases: intramolecular oxidoreductases (EC 5.3) in the metabolic network rhea_SALTY of Salmonella typhimurium (strain LT2 / SGSC1412 / ATCC 700720)

- isopentenyl-diphosphate Delta-isomerase: dimethylallyl diphosphate <=> isopentenyl diphosphate [generic compartment 1]. Genes: idi. EC 5.3.3.2
- phosphoribosylanthranilate isomerase: 1-(2-carboxyphenylamino)-1-deoxy-D-ribulose 5-phosphate <=> N-(5-phospho-beta-D-ribosyl)anthranilate [generic compartment 1]. Genes: trpC. EC 5.3.1.24
- 1-(5-phosphoribosyl)-5-[(5-phosphoribosylamino)methylideneamino]imidazole-4-carboxamide isomerase: 1-(5-phospho-beta-D-ribosyl)-5-[(5-phospho-beta-D-ribosylamino)methylideneamino]imidazole-4-carboxamide <=> 5-[(5-phospho-1-deoxy-D-ribulos-1-ylimino)methylamino]-1-(5-phospho-beta-D-ribosyl)imidazole-4-carboxamide [generic compartment 1]. Genes: hisA. EC 5.3.1.16
- (4S)-4-hydroxy-5-phosphooxypentane-2,3-dione isomerase: (2S)-2-hydroxy-3,4-dioxopentyl phosphate <=> 3-hydroxy-2,4-dioxopentyl phosphate [generic compartment 1]. Genes: yneC. EC 5.3.1.32
- oxaloacetate tautomerase: enol-oxaloacetate <=> oxaloacetate [generic compartment 1]. Genes: fumA. EC 5.3.2.2
- L-rhamnose isomerase: L-rhamnulose <=> L-rhamnopyranose [generic compartment 1]. Genes: rhaA. EC 5.3.1.14
- trans-2-decenoyl-[acyl-carrier-protein] isomerase: (2E)-decenoyl-[ACP] <=> (3Z)-decenoyl-[ACP] [generic compartment 1]. Genes: fabA. EC 5.3.3.14
- D-sedoheptulose-7-phosphate isomerase: D-glycero-alpha-D-manno-heptose 7-phosphate + D-glycero-beta-D-manno-heptose 7-phosphate <=> 2 D-sedoheptulose 7-phosphate [generic compartment 1]. Genes: ghmA. EC 5.3.1.28
- Delta(3)-Delta(2)-enoyl-CoA isomerase: a 4-saturated (2E)-enoyl-CoA <=> a (3Z)-enoyl-CoA [generic compartment 1]. Genes: fadB. EC 5.3.3.8
- glucuronate isomerase: D-glucuronate + H(+) <=> beta-D-fructuronic acid [generic compartment 1]. Genes: STM3137. EC 5.3.1.12
- sulfoquinovose isomerase: 6-deoxy-6-sulfo-D-fructose <=> 6-sulfo-beta-D-quinovose [generic compartment 1]. Genes: yihS. EC 5.3.1.31
- L-fucose isomerase: L-fuculose <=> alpha-L-fucose [generic compartment 1]. Genes: fucI. EC 5.3.1.25
- glucuronate isomerase: aldehydo-D-galacturonate <=> keto-D-tagaturonate [generic compartment 1]. Genes: STM3137. EC 5.3.1.12
- Delta(3)-Delta(2)-enoyl-CoA isomerase: a 4-saturated (2E)-enoyl-CoA <=> a (3E)-enoyl-CoA [generic compartment 1]. Genes: fadB. EC 5.3.3.8
- xylose isomerase: alpha-D-xylulofuranose <=> alpha-D-xylose [generic compartment 1]. Genes: xylA. EC 5.3.1.5
- glucose-6-phosphate isomerase: alpha-D-glucose 6-phosphate <=> beta-D-fructose 6-phosphate [generic compartment 1]. Genes: pgi. EC 5.3.1.9
- ribose-5-phosphate isomerase: aldehydo-D-ribose 5-phosphate <=> D-ribulose 5-phosphate [generic compartment 1]. Genes: rpiA. EC 5.3.1.6
- arabinose-5-phosphate isomerase: D-arabinose 5-phosphate <=> D-ribulose 5-phosphate [generic compartment 1]. Genes: gutQ or yrbH. EC 5.3.1.13
- triose-phosphate isomerase: D-glyceraldehyde 3-phosphate <=> dihydroxyacetone phosphate [generic compartment 1]. Genes: tpiA. EC 5.3.1.1
- L-arabinose isomerase: beta-L-arabinopyranose <=> L-ribulose [generic compartment 1]. Genes: araA. EC 5.3.1.4
- 5-dehydro-4-deoxy-D-glucuronate isomerase: 5-dehydro-4-deoxy-D-glucuronate <=> 3-deoxy-D-glycero-2,5-hexodiulosonate [generic compartment 1]. Genes: kduI. EC 5.3.1.17
- mannose-6-phosphate isomerase: beta-D-fructose 6-phosphate <=> alpha-D-mannose 6-phosphate [generic compartment 1]. Genes: manA. EC 5.3.1.8
- sulfoquinovose isomerase: 6-sulfo-D-rhamnose <=> 6-sulfo-beta-D-quinovose [generic compartment 1]. Genes: yihS. EC 5.3.1.31
